# Penicillin and cephalosporin biosynthesis - Microbacterium oryzae
KEGG pathway moj00311
Organism: Microbacterium oryzae (Prokaryotes > Bacteria > Actinomycetota > Microbacterium)
Derived from the reference map by orthology, which does not show that the pathway is active here.
Class: Metabolism > Biosynthesis of other secondary metabolites

[Reactions]
  Cephalosporin C => Deacetylcephalosporin C. Cephalosporin C + H2O <=> Deacetylcephalosporin C + Acetate (R03062, EC 3.1.1.41). Catalysed by cephalosporin-C deacetylase: D7D94_00840, D7D94_12880.
  Penicillin => Penicilloic acid. Penicillin + H2O <=> Penicilloic acid (R06363, EC 3.5.2.6). Catalysed by beta-lactamase class A: D7D94_10135.
